# Nicotinate and nicotinamide metabolism - Mycoplasmoides pneumoniae FH
KEGG pathway mpj00760
Organism: Mycoplasmoides pneumoniae FH (Prokaryotes > Bacteria > Mycoplasmatota > Mycoplasmoides)
Projected from a reference pathway through KEGG orthologs, so not all of it need apply to this organism.
Class: Metabolism > Metabolism of cofactors and vitamins

[Reactions]
  Nicotinate D-ribonucleotide <=> Deamino-NAD+. ATP + Nicotinate D-ribonucleotide <=> Diphosphate + Deamino-NAD+ (R03005, EC 2.7.7.18). Catalysed by nicotinate-nucleotide adenylyltransferase: nadD (MPNE_0390).
  Deamino-NAD+ => NAD+. ATP + Deamino-NAD+ + Ammonia <=> AMP + Diphosphate + NAD+ (R00189, EC 6.3.1.5). Catalysed by NAD+ synthase: nadE (MPNE_0661).
  Nicotinate D-ribonucleoside <=> Nicotinate. Nicotinate D-ribonucleoside + Orthophosphate <=> Nicotinate + alpha-D-Ribose 1-phosphate + H+ (R02295, EC 2.4.2.1). Catalysed by purine-nucleoside phosphorylase: deoD (MPNE_0072).
  Nicotinamide D-ribonucleotide <=> NAD+. ATP + Nicotinamide D-ribonucleotide <=> Diphosphate + NAD+ (R00137, EC 2.7.7.18). Catalysed by nicotinate-nucleotide adenylyltransferase: nadD.
  NAD+ => NADP+. ATP + NAD+ <=> ADP + NADP+ (R00104, EC 2.7.1.23). Catalysed by NAD+ kinase: MPNE_0299.
  Nicotinamide D-ribonucleotide <=> Nicotinamide. Nicotinamide D-ribonucleotide + Diphosphate <=> Nicotinamide + 5-Phospho-alpha-D-ribose 1-diphosphate (R01271, EC 2.4.2.12). Catalysed by nicotinamide phosphoribosyltransferase: pncB (MPNE_0051).
  Nicotinamide D-ribonucleotide => Nicotinate D-ribonucleotide. Nicotinamide D-ribonucleotide + H2O <=> Nicotinate D-ribonucleotide + Ammonia (R02322, EC 3.5.1.42). Catalysed by nicotinamide-nucleotide amidase: MPNE_0286.
  Nicotinamide-beta-riboside <=> Nicotinamide. Nicotinamide-beta-riboside + Orthophosphate <=> Nicotinamide + alpha-D-Ribose 1-phosphate (R02294, EC 2.4.2.1). Catalysed by purine-nucleoside phosphorylase: deoD.
